A KEGG organism pathway
Organism: Corynebacterium epidermidicanis (Prokaryotes > Bacteria > Actinomycetota > Corynebacterium)
Projected from a reference pathway through KEGG orthologs, so not all of it need apply to this organism.

[Reactions]
  di-trans,poly-cis-Undecaprenyl diphosphate => di-trans,poly-cis-Undecaprenyl phosphate. di-trans,poly-cis-Undecaprenyl diphosphate + H2O <=> di-trans,poly-cis-Undecaprenyl phosphate + Orthophosphate (R05627, EC 3.6.1.27). Catalysed by undecaprenyl-diphosphatase: uppP (CEPID_06500); undecaprenyl-diphosphatase: CEPID_11680.
  UDP-N-acetyl-D-glucosamine + di-trans,poly-cis-Undecaprenyl phosphate => N-Acetyl-alpha-D-glucosaminyl-diphospho-ditrans,octacis-undecaprenol. UDP-N-acetyl-D-glucosamine + di-trans,poly-cis-Undecaprenyl phosphate <=> N-Acetyl-alpha-D-glucosaminyl-diphospho-ditrans,octacis-undecaprenol + UMP (R12859, EC 2.7.8.33). Catalysed by UDP-GlcNAc:undecaprenyl-phosphate/decaprenyl-phosphate GlcNAc-1-phosphate transferase: CEPID_05070.

Name of this pathway: Teichoic acid biosynthesis - Corynebacterium epidermidicanis
KEGG pathway cei00552
Class: Metabolism > Glycan biosynthesis and metabolism
